Arginine and proline metabolism in Pasteurella canis
Subsystem of 753.27 (emmamglass/PATHGENN), a genome-scale metabolic model of Pasteurella canis. It holds 25 reactions and 22 genes.
The model file names no subsystems; reactions are grouped by the subsystem or pathway that their identifiers have in BiGG, VMH, KEGG or MetaCyc, so a group may be only a fragment of its pathway.
The model names genes by KEGG entries, such as pmu:PM0621. These are probably homologs, not this organism's own genes.

reaction | equation | compartment | EC | gene rule | PMID
rxn32253_c: L-erythro-4-Hydroxyglutamate:2-oxoglutarate aminotransferase | 2-Oxoglutarate + (2S,4R)-2-amino-4-hydroxypentanedioate <-> (2R)-2-hydroxy-4-oxopentanedioate + L-Glutamate | cytosol | 2.6.1.1, 2.6.1.23 | pmu:PM0621 | -
rxn30089_c: 2-N-acetyl-L-ornithine:2-oxoglutarate 5-aminotransferase | N-Acetylornithine + 2-Oxoglutarate <-> 2-Acetamido-5-oxopentanoate + L-Glutamate | cytosol | 2.6.1.11 | pdag:4362423_00212 | -
rxn38123_c: ATP-L-glutamate 5-phosphotransferase | ATP + L-Glutamate <-> ADP + L-Glutamyl 5-phosphate | cytosol | 2.7.2.11 | pmp:Pmu_14380 | -
rxn34567_c: Glutamate-5-Semialdehyde Dehydrogenase, Glyoxysome | L-Glutamyl 5-phosphate + NADPH + H+ -> L-Glutamate5-semialdehyde + NADP + Phosphate | cytosol | 1.2.1.41 | pmv:PMCN06_0297 | -
rxn33610_c: Amino-Acid N-Acetyltransferase | Acetyl-CoA + L-Glutamate -> CoA + H+ + N-Acetyl-L-glutamate | cytosol | 2.3.1.1 | pmu:PM0828 | -
rxn30332_c: ACETYLGLUTKIN-RXN | N-Acetyl-L-glutamate + ATP <-> n-acetylglutamyl-phosphate + ADP | cytosol | 2.7.2.8 | pmu:PM1119 | -
rxn30339_c: N-Acetyl-G-Glutamyl-Phosphate Reductase, Irreversible, Mitochondrial | NADPH + H+ + n-acetylglutamyl-phosphate <-> NADP + Phosphate + 2-Acetamido-5-oxopentanoate | cytosol | 1.2.1.38 | avt:NCTC3438_00932 | -
rxn38142_c: 4-Guanidinobutanamide amidohydrolase | 4-Guanidinobutanamide + H2O -> 4-Guanidinobutanoate + NH3 | cytosol | 3.5.1.4 | lagg:B0E33_10030 | -
rxn28377_c: N-acetyl-L-citrulline amidohydrolase | N-Acetyl-L-citrulline + H2O <-> Citrulline + Acetate | cytosol | 3.5.1.16 | pdag:4362423_00184 | -
rxn30596_c: 2-N-acetyl-L-ornithine amidohydrolase | H2O + N-Acetylornithine <-> Acetate + Ornithine | cytosol | 3.5.1.14, 3.5.1.16 | pdag:4362423_00184 | -
rxn31977_c: Ornithine Decarboxylase | Ornithine + H+ -> Putrescine + CO2 | cytosol | 4.1.1.17 | nsh:GXM_10276 or pmu:PM0806 | -
rxn15947_c: Carboxyspermidine:Nadp+ Oxidoreductase | NADPH + H+ + Putrescine + L-Aspartate4-semialdehyde <-> (2S)-2-amino-5-[(3-aminopropyl)amino]pentanoate + H2O + NADP | cytosol | 1.5.1.-, 1.5.1.43 | pgb:H744_2c1553 | -
rxn15949_c: carboxyspermidine carboxy-lyase (spermidine-forming) | (2S)-2-amino-5-[(3-aminopropyl)amino]pentanoate + H+ -> Spermidine + CO2 | cytosol | 4.1.1.-, 4.1.1.96 | pdag:4362423_00506 | -
rxn28051_c: Carbamoyl-phosphate:L-ornithine carbamoyltransferase | Ornithine + Carbamoylphosphate -> Phosphate + H+ + Citrulline | cytosol | 2.1.3.3 | pmu:PM0808 | -
rxn05124_c: rxn05124 | gamma-L-Glutamylputrescine + H2O + O2 -> gamma-glutamyl-gamma-butyraldehyde + NH3 + H2O2 | cytosol | 1.4.3.-, 1.4.3.M3 | pdag:4362423_01905 | -
rxn35371_c: ARGDC | L-Arginine + H+ <-> CO2 + Agmatine | cytosol | 4.1.1.19 | pmu:PM1382 | -
rxn33452_c: Agmatinase | Agmatine + H2O -> Urea + Putrescine | cytosol | 3.5.3.11 | pdag:4362423_01907 | -
rxn02090_c: Creatinine iminohydrolase | Creatinine + H2O + H+ <-> N-Methylhydantoin + NH3 | cytosol | 3.5.4.1, 3.5.4.21 | bbay:A4V04_06110 or pmu:PM0565 | -
rxn38909_c: 1-pyrroline-5-carboxylate reductase | L-Proline + NADP <-> 1-Pyrroline-5-carboxylate + NADPH + 2 H+ | cytosol | 1.5.1.2 | pdag:4362423_00391 or aka:TKWG_11425 | -
rxn38910_c: 1-pyrroline-5-carboxylate reductase | NAD + L-Proline <-> NADH + 2 H+ + 1-Pyrroline-5-carboxylate | cytosol | 1.5.1.2 | pdag:4362423_00391 or aka:TKWG_11425 | -
rxn30397_c: HPROa | trans-4-Hydroxy-L-proline + NAD <-> 3-Hydroxy-L-1-pyrroline-5-carboxylate + NADH + 2 H+ | cytosol | 1.5.1.2 | pdag:4362423_00391 or aka:TKWG_11425 | -
rxn30398_c: L-hydroxyproline dehydrogenase (NADP) | NADP + trans-4-Hydroxy-L-proline <-> NADPH + 2 H+ + 3-Hydroxy-L-1-pyrroline-5-carboxylate | cytosol | 1.5.1.2 | pdag:4362423_00391 or aka:TKWG_11425 | -
rxn00002_c: Urea-1-carboxylate amidohydrolase | Allophanate + H2O + 3 H+ -> 2 CO2 + 2 NH3 | cytosol | 3.5.1.54 | ndp:E2C04_14660 | -
rxn15948_c: Carboxynorspermidine:Nadp+ Oxidoreductase | 1,3-Propanediamine + NADPH + H+ + L-Aspartate4-semialdehyde <-> (2S)-2-amino-4-[(3-aminopropyl)amino]butanoate + H2O + NADP | cytosol | 1.5.1.-, 1.5.1.43 | pgb:H744_2c1553 | -
rxn15950_c: carboxynorspermidine carboxy-lyase (norspermidine-forming) | (2S)-2-amino-4-[(3-aminopropyl)amino]butanoate + H+ -> Bis(3-aminopropyl)amine + CO2 | cytosol | 4.1.1.-, 4.1.1.96 | pdag:4362423_00506 | -

Genes: pmu:PM0621, pdag:4362423_00212, nsh:GXM_10276, pmu:PM0806, lagg:B0E33_10030, pdag:4362423_00184, pmu:PM1119, pdag:4362423_01905, pmv:PMCN06_0297, pmp:Pmu_14380, pdag:4362423_01907, pmu:PM0808, pmu:PM0828, pmu:PM1382, pdag:4362423_00506, bbay:A4V04_06110, pmu:PM0565, pdag:4362423_00391, aka:TKWG_11425, ndp:E2C04_14660, pgb:H744_2c1553, avt:NCTC3438_00932